Organism: Blastopirellula retiformator. Proteins placed by automatic annotation (unreviewed entries).

Sub-pathway: isopentenyl diphosphate from 1-deoxy-D-xylulose 5-phosphate
Step 1 of 6: 1-deoxy-D-xylulose-5-phosphate reductoisomerase (EC 1.1.1.267). Genes: dxr (Enr8_27750, A0A5C5V4Q8)
  2-C-methyl-D-erythritol 4-phosphate + NADP(+) = 1-deoxy-D-xylulose 5-phosphate + NADPH + H(+) [RHEA:13717]
Step 2 of 6: 2-C-methyl-D-erythritol 4-phosphate cytidylyltransferase (EC 2.7.7.60). Genes: ispD (Enr8_42850, A0A5C5UYM3)
  2-C-methyl-D-erythritol 4-phosphate + CTP + H(+) = 4-CDP-2-C-methyl-D-erythritol + diphosphate [RHEA:13429]
Step 3 of 6: 4-(cytidine 5'-diphospho)-2-C-methyl-D-erythritol kinase (EC 2.7.1.148). Genes: ispE (Enr8_04590, A0A5C5VLN7)
  4-CDP-2-C-methyl-D-erythritol + ATP = 4-CDP-2-C-methyl-D-erythritol 2-phosphate + ADP + H(+) [RHEA:18437]
Step 4 of 6: 2-C-methyl-D-erythritol 2,4-cyclodiphosphate synthase (EC 4.6.1.12). Genes: ispF (Enr8_11800, A0A5C5VNK7)
  4-CDP-2-C-methyl-D-erythritol 2-phosphate = 2-C-methyl-D-erythritol 2,4-cyclic diphosphate + CMP [RHEA:23864]
Step 5 of 6: (E)-4-hydroxy-3-methylbut-2-enyl-diphosphate synthase (flavodoxin) (EC 1.17.7.3). Genes: ispG (Enr8_16150, A0A5C5V7G8)
  (2E)-4-hydroxy-3-methylbut-2-enyl diphosphate + oxidized [flavodoxin] + H2O + 2 H(+) = 2-C-methyl-D-erythritol 2,4-cyclic diphosphate + reduced [flavodoxin] [RHEA:43604]
Step 6 of 6: 4-hydroxy-3-methylbut-2-enyl diphosphate reductase (EC 1.17.7.4). Genes: ispH (Enr8_37920, A0A5C5V244)
  isopentenyl diphosphate + 2 oxidized [2Fe-2S]-[ferredoxin] + H2O = (2E)-4-hydroxy-3-methylbut-2-enyl diphosphate + 2 reduced [2Fe-2S]-[ferredoxin] + 2 H(+) [RHEA:24488]
  dimethylallyl diphosphate + 2 oxidized [2Fe-2S]-[ferredoxin] + H2O = (2E)-4-hydroxy-3-methylbut-2-enyl diphosphate + 2 reduced [2Fe-2S]-[ferredoxin] + 2 H(+) [RHEA:24825]

Pathway: isopentenyl diphosphate biosynthesis via DXP pathway (isoprenoid biosynthesis) in Blastopirellula retiformator.
